# Protein homeostasis > autophagy > phagophore expansion > ATG8-phosphatidylethanolamine conjugation system

Organism: Calamus simplicifolius
Source: MapMan bin assignment (PLAZA 5.0)

Protein homeostasis > autophagy > phagophore expansion > ATG8-phosphatidylethanolamine conjugation system > ubiquitin-fold protein (ATG8) (10):
CALSI_Maker00005195, CALSI_Maker00006454, CALSI_Maker00006657, CALSI_Maker00010383, CALSI_Maker00012621, CALSI_Maker00018290, CALSI_Maker00022143, CALSI_Maker00030073, CALSI_Maker00034691, CALSI_Maker00038666

Protein homeostasis > autophagy > phagophore expansion > ATG8-phosphatidylethanolamine conjugation system > ATG8-maturation peptidase (ATG4) (2):
CALSI_Maker00024162, CALSI_Maker00037615

Protein homeostasis > autophagy > phagophore expansion > ATG8-phosphatidylethanolamine conjugation system > ATG8-conjugation E2 protein (ATG3) (2):
CALSI_Maker00002840, CALSI_Maker00002860

Identifier: 19.3.3.4
Parent bin: Protein homeostasis > autophagy > phagophore expansion
Child terms with annotated genes: Protein homeostasis > autophagy > phagophore expansion > ATG8-phosphatidylethanolamine conjugation system > ubiquitin-fold protein (ATG8) (10); Protein homeostasis > autophagy > phagophore expansion > ATG8-phosphatidylethanolamine conjugation system > ATG8-maturation peptidase (ATG4) (2); Protein homeostasis > autophagy > phagophore expansion > ATG8-phosphatidylethanolamine conjugation system > ATG8-conjugation E2 protein (ATG3) (2)
